Organism: Fodinibius roseus. Proteins placed by automatic annotation (unreviewed entries).

Sub-pathway: (S)-malate from fumarate
Step 1 of 1: fumarate hydratase (EC 4.2.1.2). Genes: fumC (SAMN05443144_104169, A0A1M4XN82)
  (S)-malate = fumarate + H2O [RHEA:12460]

Sub-pathway: isocitrate from oxaloacetate
Step 1 of 2: citrate synthase (unknown stereospecificity) (EC 2.3.3.16); citrate (Si)-synthase (EC 2.3.3.1); 2-methylcitrate synthase (EC 2.3.3.5). Genes: SAMN05443144_101273 (A0A1M4TE54)
  oxaloacetate + acetyl-CoA + H2O = citrate + CoA + H(+) [RHEA:16845]
  propanoyl-CoA + oxaloacetate + H2O = (2S,3S)-2-methylcitrate + CoA + H(+) [RHEA:23780]
Step 2 of 2: aconitate hydratase (EC 4.2.1.3). Genes: SAMN05443144_10414 (A0A1M4X3Y6)
  citrate = D-threo-isocitrate [RHEA:10336]
Step 2 of 2: aconitate hydratase (EC 4.2.1.3); 2-methylisocitrate dehydratase (EC 4.2.1.99). Genes: SAMN05443144_103246 (A0A1M4WL23)
  citrate = D-threo-isocitrate [RHEA:10336]
  (2S,3R)-3-hydroxybutane-1,2,3-tricarboxylate = 2-methyl-cis-aconitate + H2O [RHEA:17941]

Sub-pathway: succinyl-CoA from 2-oxoglutarate (dehydrogenase route)
Step 1 of 1: dihydrolipoyllysine-residue succinyltransferase (EC 2.3.1.61). Genes: SAMN05443144_10895 (A0A1M5BE76)
  N(6)-[(R)-dihydrolipoyl]-L-lysyl-[protein] + succinyl-CoA = N(6)-[(R)-S(8)-succinyldihydrolipoyl]-L-lysyl-[protein] + CoA [RHEA:15213]

Sub-pathway: succinate from succinyl-CoA (ligase route)
Step 1 of 1: succinate--CoA ligase (ADP-forming) (EC 6.2.1.5); succinate--CoA ligase (GDP-forming) (EC 6.2.1.4). Genes: sucC (SAMN05443144_106101, A0A1M4ZQ00), sucD (SAMN05443144_10976, A0A1M5C2K7)
  succinate + ATP + CoA = succinyl-CoA + ADP + phosphate [RHEA:17661]
  GTP + succinate + CoA = succinyl-CoA + GDP + phosphate [RHEA:22120]

Pathway: tricarboxylic acid cycle (carbohydrate metabolism) in Fodinibius roseus.
